# multiple mitochondrial dysfunctions syndrome 4

Organism: Mus musculus
Source: Rat Genome Database disease ontology annotations
Evidence codes: ISO sequence orthology

A multiple mitochondrial dysfunctions syndrome that is characterized by normal development for the first months of life, followed by progressive loss of motor and social skills with hypotonia, spasticity, and nystagmus, resulting in death in early childhood, and has material basis in autosomal recessive inheritance of homozygous or compound heterozygous mutation in the iron-sulfur cluster assembly 2 gene on chromosome 14q24.

Genes annotated directly (1):
- Isca2 (iron-sulfur cluster assembly 2): ISO from OMIM; ISO from ClinVar PMID:25539947

Identifier: DOID:0080136
Synonyms: ISCA2-related condition; MMDS4
Parent terms: is a autosomal recessive disease; is a multiple mitochondrial dysfunctions syndrome
